One subsystem of EMBL GEMs Lutibacter agarilyticus DSM 29150, a genome-scale metabolic model of Lutibacter agarilyticus DSM 29150: 3 reactions and 2 genes.
The model file names no subsystems; reactions are grouped by the subsystem or pathway that their identifiers have in BiGG, VMH, KEGG or MetaCyc, so a group may be only a fragment of its pathway.

reaction | equation | compartment | EC | gene rule | PMID
3-oxoadipate enol-lactone hydrolase | H2O + 5-Oxo-4,5-dihydrofuran-2-acetate -> H+ + 3-Oxoadipate | cytosol | 3.1.1.24 | WP_089381742.1 or WP_089382118.1 | -
Protocatechuate 3 4 dioxygenase | O2 + 3,4-Dihydroxybenzoate -> 2 H+ + Cis,cis-Butadiene-1,2,4-tricarboxylate | cytosol | 1.13.11.3 | - | -
MUCCY kt | H+ + Cis,cis-Butadiene-1,2,4-tricarboxylate -> 4-Carboxymuconolactone | cytosol | 5.5.1.2 | - | -

Subsystem: Aromatic Compounds Degradation, B Ketoadipate pathway